Fructose and mannose metabolism - Macrobrachium nipponense (oriental river prawn)
KEGG pathway mnz00051
Organism: Macrobrachium nipponense (oriental river prawn) (Eukaryotes > Animals > other Arthropods > Crustaceans)
Projected from a reference pathway through KEGG orthologs, so not all of it need apply to this organism.
Class: Metabolism > Carbohydrate metabolism

GDP-Man biosynthesis, Man => GDP-Man (module M01015, complete in this genome):
(1) D-Mannose => D-Mannose 6-phosphate. ATP + D-Mannose <=> ADP + D-Mannose 6-phosphate (R01326, EC 2.7.1.1). Catalysed by hexokinase: 135226434, Hex-A (135212682).
(2) D-Mannose 6-phosphate <=> D-Mannose 1-phosphate (R01818, EC 5.4.2.8). Catalysed by phosphomannomutase: 135203330, 135203341.
(3) D-Mannose 1-phosphate => GDP-mannose. GTP + D-Mannose 1-phosphate <=> Diphosphate + GDP-mannose (R00885, EC 2.7.7.13). Catalysed by mannose-1-phosphate guanylyltransferase: 135220801, Gmppb (135220807), Gmppa (135226700).

GDP-L-Fuc biosynthesis, GDP-Man => GDP-L-Fuc (module M01016, complete in this genome):
(1) GDP-mannose => GDP-4-dehydro-6-deoxy-D-mannose. GDP-mannose <=> GDP-4-dehydro-6-deoxy-D-mannose + H2O (R00888, EC 4.2.1.47). Catalysed by GDPmannose 4,6-dehydratase: Gmd (135201818).
(2) GDP-4-dehydro-6-deoxy-D-mannose => GDP-L-fucose. GDP-L-fucose + NADP+ <=> GDP-4-dehydro-6-deoxy-D-mannose + NADPH + H+ (R05692, EC 1.1.1.271). Catalysed by GDP-L-fucose synthase: Gmer (135215693), 135202661, 135202937, 135206663, 135207438.

Further reactions:
  D-Fructose 6-phosphate <=> D-Mannose 6-phosphate. D-Mannose 6-phosphate <=> D-Fructose 6-phosphate (R00772, EC 5.3.1.8). Catalysed by mannose-6-phosphate isomerase: Mpi (135200166).
  D-Fructose => D-Fructose 6-phosphate. ATP + D-Fructose <=> ADP + D-Fructose 6-phosphate (R00760, EC 2.7.1.1). Catalysed by hexokinase: 135226434, Hex-A.
  D-Fructose 6-phosphate => D-Fructose 1,6-bisphosphate. ATP + D-Fructose 6-phosphate <=> ADP + D-Fructose 1,6-bisphosphate (R00756, EC 2.7.1.11). Catalysed by 6-phosphofructokinase 1: Pfk (135218461).
  D-Fructose 1,6-bisphosphate => D-Fructose 6-phosphate. D-Fructose 1,6-bisphosphate + H2O <=> D-Fructose 6-phosphate + Orthophosphate (R00762, EC 3.1.3.11). Catalysed by fructose-1,6-bisphosphatase I: 135201848, 135222555.
  D-Fructose 1,6-bisphosphate <=> D-Glyceraldehyde 3-phosphate. D-Fructose 1,6-bisphosphate <=> Glycerone phosphate + D-Glyceraldehyde 3-phosphate (R01068, EC 4.1.2.13). Catalysed by fructose-bisphosphate aldolase, class I: 135219850, 135219851, 135220000.
  D-Glyceraldehyde 3-phosphate <=> Glycerone phosphate (R01015, EC 5.3.1.1). Catalysed by triosephosphate isomerase (TIM): 135221529, 135195714, 135195808, 135212757, 135212911.
  beta-D-Fructose 2,6-bisphosphate => D-Fructose 6-phosphate. beta-D-Fructose 2,6-bisphosphate + H2O <=> D-Fructose 6-phosphate + Orthophosphate (R00763, EC 3.1.3.46). Catalysed by 6-phosphofructo-2-kinase / fructose-2,6-biphosphatase 2: 135201666, 135216921.
  D-Fructose => D-Fructose 1-phosphate. ATP + D-Fructose <=> ADP + D-Fructose 1-phosphate (R00866, EC 2.7.1.3). Catalysed by ketohexokinase: 135201610.
  D-Fructose 1-phosphate <=> Glycerone phosphate + D-Glyceraldehyde (R02568, EC 4.1.2.13). Catalysed by fructose-bisphosphate aldolase, class I: 135219850, 135219851, 135220000.
  D-Sorbitol <=> D-Fructose. D-Sorbitol + NAD+ <=> D-Fructose + NADH + H+ (R00875, EC 1.1.1.14). Catalysed by L-iditol 2-dehydrogenase: 135205661, 135205663, 135205801, 135205803.
  D-Sorbitol <=> alpha-D-Glucose. D-Sorbitol + NADP+ <=> alpha-D-Glucose + NADPH + H+ (R01787, EC 1.1.1.21). Catalysed by aldehyde reductase: 135197723.
  alpha-D-Glucose <=> D-Fructose (R00878, EC 5.3.1.5). Catalysed by xylose isomerase: 135200917, 135200918, 135201257, 135212497.
  L-Fucose => L-Fucose 1-phosphate. ATP + L-Fucose <=> ADP + L-Fucose 1-phosphate (R03161, EC 2.7.1.52). Catalysed by fucokinase: 135209719.
  L-Fucose 1-phosphate <=> GDP-L-fucose. GTP + L-Fucose 1-phosphate <=> Diphosphate + GDP-L-fucose (R01951, EC 2.7.7.30). Catalysed by fucose-1-phosphate guanylyltransferase: 135214726.
  L-Fuconate => 2-Dehydro-3-deoxy-L-fuconate. L-Fuconate <=> 2-Dehydro-3-deoxy-L-fuconate + H2O (R03688, EC 4.2.1.68). Catalysed by L-fuconate dehydratase: 135199985.

Modules complete in this genome:
  GDP-L-Fuc biosynthesis, GDP-Man => GDP-L-Fuc (M01016)
  GDP-Man biosynthesis, Man => GDP-Man (M01015)
  GDP-Man biosynthesis, Fru-6P => GDP-Man (M01000)
